Organism: Tichodroma muraria. Proteins placed by automatic annotation (unreviewed entries).

Sub-pathway: L-homocysteine from S-adenosyl-L-homocysteine
Step 1 of 1: adenosylhomocysteinase (EC 3.13.2.1). Genes: Ahcyl1 (TICMUR_R02489, A0A850YTY1), Ahcyb (TICMUR_R06550, A0A850ZCP1)
  S-adenosyl-L-homocysteine + H2O = L-homocysteine + adenosine [RHEA:21708]

Pathway: L-homocysteine biosynthesis (amino-acid biosynthesis) in Tichodroma muraria.
